Pantothenate and CoA biosynthesis - Brasilonema octagenarum
KEGG pathway box00770
Organism: Brasilonema octagenarum (Prokaryotes > Bacteria > Cyanobacteriota > Brasilonema)
Derived from the reference map by orthology, which does not show that the pathway is active here.
Only part of this genome's gene assignments is listed here.
Class: Metabolism > Metabolism of cofactors and vitamins

Pantothenate biosynthesis, valine/L-aspartate => pantothenate (module M00119, partly present):
1. L-Valine <=> 3-Methyl-2-oxobutanoic acid. Reaction R01214.
2. 3-Methyl-2-oxobutanoic acid => 2-Dehydropantoate. 5,10-Methylenetetrahydrofolate + 3-Methyl-2-oxobutanoic acid + H2O <=> Tetrahydrofolate + 2-Dehydropantoate (R01226, EC 2.1.2.11). Catalysed by 3-methyl-2-oxobutanoate hydroxymethyltransferase: panB (DP113_19355).
3. 2-Dehydropantoate <=> (R)-Pantoate. Reaction R02472.
4. New starting compound: L-Aspartate => beta-Alanine. L-Aspartate <=> beta-Alanine + CO2 (R00489, EC 4.1.1.11). Catalysed by aspartate 1-decarboxylase: DP113_15525.
5. (R)-Pantoate + beta-Alanine => Pantothenate. ATP + (R)-Pantoate + beta-Alanine <=> AMP + Diphosphate + Pantothenate (R02473, EC 6.3.2.1). Catalysed by pantoate ligase / CMP/dCMP kinase: DP113_13780.

Further reactions:
  Pyruvate => (S)-2-Acetolactate. (S)-2-Acetolactate + CO2 <=> 2 Pyruvate (R00226, EC 2.2.1.6). Catalysed by acetolactate synthase I/III small subunit: DP113_04380.
